Sphingolipid metabolism - Escherichia albertii
KEGG pathway eal00600
Organism: Escherichia albertii (Prokaryotes > Bacteria > Enterobacteria > Escherichia)
The steps and any description are KEGG's general ones. This genome's genes are matched to them by orthology.
Only part of this genome's gene assignments is listed here.
Class: Metabolism > Lipid metabolism

## Reactions
- Lactosylceramide => Glucosylceramide. Lactosylceramide + H2O <=> Glucosylceramide + D-Galactose (R03355, EC 3.2.1.23). Catalysed by beta-galactosidase: lacZ (EAKF1_ch1077).
